Pathway: Lysine biosynthesis - Komagataeibacter oboediens
KEGG pathway koi00300
Organism: Komagataeibacter oboediens (Prokaryotes > Bacteria > Alphaproteobacteria > Komagataeibacter)
Projected from a reference pathway through KEGG orthologs, so not all of it need apply to this organism.
Class: Metabolism > Amino acid metabolism

## Lysine biosynthesis, succinyl-DAP pathway, aspartate => lysine (module M00016, complete in this genome)
(1) L-Aspartate => 4-Phospho-L-aspartate. ATP + L-Aspartate <=> ADP + 4-Phospho-L-aspartate (R00480, EC 2.7.2.4). Catalysed by aspartate kinase: LV478_16095.
(2) 4-Phospho-L-aspartate => L-Aspartate 4-semialdehyde. L-Aspartate 4-semialdehyde + Orthophosphate + NADP+ <=> 4-Phospho-L-aspartate + NADPH + H+ (R02291, EC 1.2.1.11). Catalysed by aspartate-semialdehyde dehydrogenase: LV478_06320.
(3) L-Aspartate 4-semialdehyde => (2S,4S)-4-Hydroxy-2,3,4,5-tetrahydrodipicolinate. L-Aspartate 4-semialdehyde + Pyruvate <=> (2S,4S)-4-Hydroxy-2,3,4,5-tetrahydrodipicolinate + H2O (R10147, EC 4.3.3.7). Catalysed by 4-hydroxy-tetrahydrodipicolinate synthase: dapA (LV478_16245).
(4) (2S,4S)-4-Hydroxy-2,3,4,5-tetrahydrodipicolinate => 2,3,4,5-Tetrahydrodipicolinate. 2,3,4,5-Tetrahydrodipicolinate + NAD+ + H2O <=> (2S,4S)-4-Hydroxy-2,3,4,5-tetrahydrodipicolinate + NADH + H+ (R04198, EC 1.17.1.8). Catalysed by 4-hydroxy-tetrahydrodipicolinate reductase: dapB (LV478_05720). Alternatively: 2,3,4,5-Tetrahydrodipicolinate + NADP+ + H2O <=> (2S,4S)-4-Hydroxy-2,3,4,5-tetrahydrodipicolinate + NADPH + H+ (R04199, EC 1.17.1.8). Catalysed by 4-hydroxy-tetrahydrodipicolinate reductase: dapB.
(5) 2,3,4,5-Tetrahydrodipicolinate => N-Succinyl-2-L-amino-6-oxoheptanedioate. Succinyl-CoA + 2,3,4,5-Tetrahydrodipicolinate + H2O <=> CoA + N-Succinyl-2-L-amino-6-oxoheptanedioate (R04365, EC 2.3.1.117). Catalysed by 2,3,4,5-tetrahydropyridine-2,6-dicarboxylate N-succinyltransferase: dapD (LV478_08630).
(6) N-Succinyl-2-L-amino-6-oxoheptanedioate <=> N-Succinyl-LL-2,6-diaminoheptanedioate. N-Succinyl-LL-2,6-diaminoheptanedioate + 2-Oxoglutarate <=> N-Succinyl-2-L-amino-6-oxoheptanedioate + L-Glutamate (R04475, EC 2.6.1.17). Catalysed by acetylornithine/N-succinyldiaminopimelate aminotransferase: LV478_03405; N-succinyldiaminopimelate aminotransferase: LV478_07015.
(7) N-Succinyl-LL-2,6-diaminoheptanedioate => LL-2,6-Diaminoheptanedioate. N-Succinyl-LL-2,6-diaminoheptanedioate + H2O <=> Succinate + LL-2,6-Diaminoheptanedioate (R02734, EC 3.5.1.18). Catalysed by succinyl-diaminopimelate desuccinylase: dapE (LV478_08635).
(8) LL-2,6-Diaminoheptanedioate <=> meso-2,6-Diaminoheptanedioate (R02735, EC 5.1.1.7). Catalysed by diaminopimelate epimerase: dapF (LV478_07940).
(9) meso-2,6-Diaminoheptanedioate => L-Lysine. meso-2,6-Diaminoheptanedioate <=> L-Lysine + CO2 (R00451, EC 4.1.1.20). Catalysed by diaminopimelate decarboxylase: lysA (LV478_10310).

## Further reactions
- meso-2,6-Diaminoheptanedioate => UDP-N-acetylmuramoyl-L-alanyl-gamma-D-glutamyl-meso-2,6-diaminopimelate. ATP + UDP-N-acetylmuramoyl-L-alanyl-D-glutamate + meso-2,6-Diaminoheptanedioate <=> ADP + Orthophosphate + UDP-N-acetylmuramoyl-L-alanyl-gamma-D-glutamyl-meso-2,6-diaminopimelate (R02788, EC 6.3.2.13). Catalysed by UDP-N-acetylmuramoyl-L-alanyl-D-glutamate--2,6-diaminopimelate ligase: LV478_16625.
- UDP-N-acetylmuramoyl-L-alanyl-gamma-D-glutamyl-meso-2,6-diaminopimelate => UDP-N-acetylmuramoyl-L-alanyl-D-glutamyl-6-carboxy-L-lysyl-D-alanyl-D-alanine. ATP + UDP-N-acetylmuramoyl-L-alanyl-gamma-D-glutamyl-meso-2,6-diaminopimelate + D-Alanyl-D-alanine <=> ADP + Orthophosphate + UDP-N-acetylmuramoyl-L-alanyl-D-glutamyl-6-carboxy-L-lysyl-D-alanyl-D-alanine (R04617, EC 6.3.2.10). Catalysed by UDP-N-acetylmuramoyl-tripeptide--D-alanyl-D-alanine ligase: murF (LV478_16630).
- L-Homoserine <=> L-Aspartate 4-semialdehyde. L-Homoserine + NAD+ <=> L-Aspartate 4-semialdehyde + NADH + H+ (R01773, EC 1.1.1.3). Catalysed by homoserine dehydrogenase: LV478_03610.
- L-Homoserine <=> L-Aspartate 4-semialdehyde. L-Homoserine + NADP+ <=> L-Aspartate 4-semialdehyde + NADPH + H+ (R01775, EC 1.1.1.3). Catalysed by homoserine dehydrogenase: LV478_03610.

## Modules complete in this genome
- Lysine biosynthesis, succinyl-DAP pathway, aspartate => lysine (M00016)
